Inositol phosphate metabolism in Photobacterium phosphoreum
Subsystem of Photobacterium_phosphoreum_MAG_03_testmultiplegenomes (TheMEMOLab/SalmonMicrobialGenomeAtlas_SMGA), a genome-scale metabolic model of Photobacterium phosphoreum. It holds 3 reactions and 1 gene.

reaction | equation | compartment | EC | gene rule | PMID
MI1PP: Myo-Inositol 1-Phosphatase | H2O + 1D-myo-inositol 1-phosphate(2-) => myo-inositol + phosphate | cytosol | 3.1.3.25 | Photobacterium_phosphoreum_MAG_03__testmultiplegenomes.RAST.CDS.2224 | -
MI3PP: Myo-Inositol 3-Phosphatase | H2O + 1D-myo-inositol 3-phosphate(2-) => myo-inositol + phosphate | cytosol | 3.1.3.25 | Photobacterium_phosphoreum_MAG_03__testmultiplegenomes.RAST.CDS.2224 | -
MI4PP: Myo-Inositol 4-Phosphatase | H2O + 1D-myo-inositol 4-phosphate(2-) => myo-inositol + phosphate | cytosol | 3.1.3.25 | Photobacterium_phosphoreum_MAG_03__testmultiplegenomes.RAST.CDS.2224 | -